pentose phosphate pathway (oxidative branch) I

Organism: Zea mays CML277
Source: MaizeGDB_E2P2_CML277 E2P2 pathway table (computationally predicted pathway/genome database)

Identifier: OXIDATIVEPENT-PWY
Pathway class: Pentose Phosphate Pathways
Linked pathways: D-ribulose 5-phosphate -> pentose phosphate pathway (non-oxidative branch); D-gluconate 6-phosphate -> Entner-Doudoroff shunt
Evidence in the reference record: experimental

Summary (from the reference record of this pathway):
General Information: The pentose phosphate pathway is an alternative way of oxidizing glucose. This oxidation is coupled with NADPH synthesis. The pathway has two primary reaction sequences: the pentose phosphate pathway (oxidative branch) I and the pentose phosphate pathway (non-oxidative branch). In the former (the branch represented here), β-D-glucose 6-phosphate is oxidized to D-ribulose 5-phosphate; this step is the source of reducing equivalents for biosynthesis reactions in the shape of NADPH. The subsequent non-oxidative portion represents a series of transaldolase and transketolase reactions, in which D-ribulose 5-phosphate is converted into β-D-fructofuranose 6-phosphate and D-glyceraldehyde 3-phosphate. As a result this pathway is a source of reducing power and is also important for the conversion of hexoses to pentoses. This pathway is usually understood to be cytosolic. However, it was shown in spinach that the complete set of pentose phosphate pathway enzymes could be found in the chloroplasts of leaf cells, whereas only enzymes covering the first two steps of the pathway could be found in the cytosol [PMID 12228497].

Steps:
1. D-glucopyranose 6-phosphate + NADP+ => 6-phospho D-glucono-1,5-lactone + NADPH + H+ (EC 1.1.1.49; GLU6PDEHYDROG-RXN)
   enzyme: glucose-6-phosphate dehydrogenase (NADP(+)), encoded by Zm00024ab020170, Zm00024ab080540, Zm00024ab250320, Zm00024ab403900, Zm00024ab429480
2. 6-phospho D-glucono-1,5-lactone + H2O => H+ + D-gluconate 6-phosphate (EC 3.1.1.31; 6PGLUCONOLACT-RXN)
   enzyme: 6-phosphogluconolactonase, encoded by Zm00024ab020310, Zm00024ab040680, Zm00024ab105010, Zm00024ab333610
3. D-gluconate 6-phosphate + NADP+ => D-ribulose 5-phosphate + CO2 + NADPH (EC 1.1.1.44; RXN-9952)
   enzyme: phosphogluconate dehydrogenase (NADP(+)-dependent, decarboxylating), encoded by Zm00024ab144540, Zm00024ab172580, Zm00024ab273830

Genes (12): Zm00024ab020170, Zm00024ab080540, Zm00024ab250320, Zm00024ab403900, Zm00024ab429480, Zm00024ab020310, Zm00024ab040680, Zm00024ab105010, Zm00024ab333610, Zm00024ab144540, Zm00024ab172580, Zm00024ab273830
